Type X secretion system in Jejubacter calystegiae KSNA2

Genome GCF_005671395.1 (Gammaproteobacteria); 2 of 6 orthologous groups present.

- ChiW, Type X secretion system holin-like component ChiW (COG6077): FEM41_RS14790 (WP_138096788.1, 109 aa), FEM41_RS23670 (WP_138098939.1, 98 aa)
- ChiX, Type X secretion system peptidoglycan hydrolase component ChiX (COG6078): FEM41_RS01930 (WP_138093906.1, 113 aa)
Not found in this genome: ChiY (COG6079), ChiZ (COG6080), LydA (COG6081), ZliS (COG3926)
